EMBL GEMs Sporolactobacillus laevolacticus DSM 442: genome-scale metabolic model of Sporolactobacillus laevolacticus DSM 442
Built automatically with CarveMe from the RefSeq genome (Machado et al. 2018, PMID 30192979).

The model has 1432 reactions, 1062 metabolites and 740 genes. Metabolites by compartment: cytosol 750, extracellular space 156, periplasm 156.
The model file names no subsystems; reactions are grouped by the subsystem or pathway that their identifiers have in BiGG, VMH, KEGG or MetaCyc, so a group may be only a fragment of its pathway.

Subsystems (reactions, genes):
- Exchange and demand reactions: 157, 0
- Cell Envelope Biosynthesis: 116, 43
- Transport, Inner Membrane: 110, 38
- Transport: 88, 101
- Cofactor and Prosthetic Group Biosynthesis: 84, 80
- Glycerophospholipid metabolism: 81, 9
- Nucleotide Salvage Pathway: 80, 52
- Alternate Carbon Metabolism: 66, 70
- Transport, Outer Membrane Porin: 59, 1
- Inorganic Ion Transport and Metabolism: 30, 8
- Transport, extracellular: 29, 14
- Arginine and proline metabolism: 27, 30
- Membrane Lipid Metabolism: 27, 10
- Purine and Pyrimidine Biosynthesis: 22, 25
- Tyrosine, Tryptophan, and Phenylalanine Metabolism: 20, 25
- Oxidative Phosphorylation: 20, 14
- Murein Recycling: 19, 8
- Glycolysis / Gluconeogenesis: 18, 30
- Reactions with no subsystem: 18, 12
- Methionine Metabolism: 17, 12
- Valine, leucine, and isoleucine metabolism: 16, 12
- Amino acids and related molecules: 15, 13
- Threonine and Lysine Metabolism: 14, 19
- Lipopolysaccharide Biosynthesis / Recycling: 14, 1
- Nucleotides and nucleic acids: 13, 9
- Histidine metabolism: 13, 14
- Cysteine Metabolism: 12, 12
- Transport, Outer Membrane: 11, 1
- Pyruvate metabolism: 11, 12
- Glycine and Serine Metabolism: 10, 15
- Pentose phosphate pathway: 10, 11
- Murein Biosynthesis: 10, 7
- Membrane Metabolism: 9, 0
- PHAs Metabolism: 8, 1
- Citric Acid Cycle: 8, 7
- Nitrogen metabolism: 8, 7
- Carbohydrates and related molecules: 7, 6
- Folate Metabolism: 7, 5
- Alanine and Aspartate Metabolism: 6, 10
- Lysine metabolism: 6, 3
- Amino Acid Metabolism: 5, 5
- NAD Metabolism: 5, 4
- Nucleotide Metabolism: 4, 4
- Methylglyoxal Metabolism: 4, 8
- Membrane bioenergetics: 4, 8
- Pyrimidine metabolism: 4, 3
- Fatty acid synthesis: 4, 6
- Galactose metabolism: 4, 2
- Anaplerotic Reactions: 4, 5
- TCA cycle: 3, 3
- Purine metabolism: 3, 3
- Butanoate metabolism: 3, 2
- Fatty Acid Metabolism: 3, 0
- Pyrimidine catabolism: 3, 2
- Central Metabolism: 3, 6
- Glutamate metabolism: 3, 4
- Valine, leucine and isoleucine degradation: 3, 4
- Coenzymes and prosthetic groups: 3, 3
- Glycolysis: 2, 2
- Vitamins and Cofactor Biosynthesis: 2, 2
- Propanoate metabolism: 2, 0
- Nucleotides: 2, 2
- Glycerolipid metabolism: 2, 3
- ATP-driven transport: 2, 4
- Alternate Carbon and Nitrogen source, Amines and Polyamines Metabolism: 2, 1
- Aromatic Compound degradation: 2, 1
- Aromatic Compounds Degradation, Toluene Pathway: 2, 1
- Folate biosynthesis: 2, 2
- Riboflavin metabolism: 2, 2
- Energy Metabolism: 2, 3
- Photosynthesis: 2, 1
- Starch and sucrose metabolism: 2, 3
- Mannitol Metabolism: 2, 1
- Biomass and maintenance functions: 2, 3
- Respiration: 2, 2
- Sulfur metabolism: 2, 0
- Glycine, serine, alanine, and threonine metabolism: 2, 1
- Ubiquinone and other terpenoid-quinone biosynthesis: 1, 1
- Carbohydrate Metabolism: 1, 1
- Alternate Carbon, Butanediol Metabolism: 1, 4
- Pyruvate Met: 1, 1
- Thiamine metabolism: 1, 0
- Purine metabolism (De novo): 1, 2
- Stickland Reaction: 1, 1
- Starch metabolism: 1, 1
- Other Amino Acid Metabolism: 1, 1
- Other function: 1, 1
- Putative Transporters: 1, 0
- Secondary transporters: 1, 0
- UTP/CTP de novo Synthesis: 1, 0
- Phosphate and sulfur: 1, 0
- Glycine, serine and threonine metabolism: 1, 2
- One carbon pool by folate: 1, 1
- Glyoxylate Metabolism: 1, 1
- Glycogen Metabolism: 1, 1
- Glyoxylate and dicarboxylate metabolism: 1, 1
- Glutathione metabolism: 1, 1
- Lipids: 1, 6
- Fatty acid elongation: 1, 6
- Inositol phosphate metabolism: 1, 0
- Respiratory chain: 1, 1
- Nicotinate and nicotinamide metabolism: 1, 1
- Other: 1, 0
- Raffinose Metabolism: 1, 3
- Alternate Carbon source: 1, 1
- Fructose and mannose metabolism: 1, 1
- Alanine, aspartate and glutamate metabolism: 1, 1
- Oxidoreduction of electron transfer metabolites: 1, 1
- Cofactor and Prosthetic Group Metabolism: 1, 4
- Tryptophan metabolism: 1, 5

Biomass reaction Biomass reaction: 0.000215957 10-Formyltetrahydrofolate + 0.497466 L-Alanine + 0.000215957 S-Adenosyl-L-methionine + 0.286451 L-Arginine + 0.233442 L-Asparagine + 0.233442 L-Aspartate + 52.4155 ATP + 0.00504062 Calcium + 0.00504062 Chloride + 0.000557809 Coenzyme A + 9.68419e-05 Co2+ + 0.129292 CTP + 0.000686609 Cu2+ + 0.0886878 L-Cysteine + 0.0253397 DATP + 0.0261638 DCTP + 0.0261638 DGTP + 0.0253397 DTTP + 0.000215957 Flavin adenine dinucleotide oxidized + 0.00650293 Fe2+ + 0.00756142 Fe3+ + 0.254849 L-Glutamine + 0.254849 L-Glutamate + 0.59329 Glycine + 0.208303 GTP + 47.0666 H2O + 0.0917461 L-Histidine + 0.281354 L-Isoleucine + 0.189029 Potassium + 0.436303 L-Leucine + 0.332324 L-Lysine + 0.148832 L-Methionine + 0.00840103 Magnesium + 0.000215957 5,10-Methylenetetrahydrofolate + 0.000669178 Mn2+ + 9.68419e-05 Menaquinol 8 + 0.00177318 Nicotinamide adenine dinucleotide + 0.000432883 Nicotinamide adenine dinucleotide phosphate + 0.179414 L-Phenylalanine + 0.214074 L-Proline + 0.000215957 Pyridoxal 5'-phosphate + 0.000215957 Riboflavin + 0.208977 L-Serine + 0.004201 Sulfate + 0.000215957 5,6,7,8-Tetrahydrofolate + 0.000215957 Thiamine diphosphate + 0.245675 L-Threonine + 0.0550478 L-Tryptophan + 0.133541 L-Tyrosine + 0.0968419 Undecaprenyl-diphospho-N-acetylmuramoyl-(N-acetylglucosamine)-L-ala-D-glu-meso-2,6-diaminopimeloyl-D-ala-D-ala + 0.139553 UTP + 0.409798 L-Valine + 0.000330231 Zinc => 52.2462 ADP + 52.2462 H+ + 52.242 Phosphate + 0.749462 Diphosphate